Organism: Telmatospirillum siberiense. Proteins placed by automatic annotation (unreviewed entries).

Sub-pathway: (S)-allantoin from urate
Step 3 of 3: 2-oxo-4-hydroxy-4-carboxy-5-ureidoimidazoline decarboxylase (EC 4.1.1.97); hydroxyisourate hydrolase (EC 3.5.2.17). Genes: CWS72_11625 (A0A2N3PVS7)
  5-hydroxy-2-oxo-4-ureido-2,5-dihydro-1H-imidazole-5-carboxylate + H(+) = (S)-allantoin + CO2 [RHEA:26301]
  5-hydroxyisourate + H2O = 5-hydroxy-2-oxo-4-ureido-2,5-dihydro-1H-imidazole-5-carboxylate + H(+) [RHEA:23736]

Pathway: urate degradation (purine metabolism) in Telmatospirillum siberiense.
